A KEGG organism pathway
Organism: Torulaspora globosa (Eukaryotes > Fungi > Ascomycetes > Saccharomycetes)
Derived from the reference map by orthology, which does not show that the pathway is active here.

## Reactions
  D-Glucuronate <=> L-Gulonate. L-Gulonate + NADP+ <=> D-Glucuronate + NADPH + H+ (R01481, EC 1.1.1.2). Catalysed by alcohol dehydrogenase (NADP+): HG536_0D04380.
  Xylitol <=> D-Xylulose. Xylitol + NAD+ <=> D-Xylulose + NADH + H+ (R01896, EC 1.1.1.14). Catalysed by L-iditol 2-dehydrogenase: HG536_0B06870.
  D-Xylulose <=> D-Xylulose 5-phosphate. ATP + D-Xylulose <=> ADP + D-Xylulose 5-phosphate (R01639, EC 2.7.1.17). Catalysed by xylulokinase: HG536_0E04880.
  D-Glucose 1-phosphate => UDP-glucose. UTP + D-Glucose 1-phosphate <=> Diphosphate + UDP-glucose (R00289, EC 2.7.7.9). Catalysed by UTP--glucose-1-phosphate uridylyltransferase: HG536_0G01340.
  Xylitol <=> D-Xylose. Xylitol + NADP+ <=> D-Xylose + NADPH + H+ (R01431, EC 1.1.1.307, 1.1.1.431). Catalysed by D-xylose reductase: HG536_0E00720.
  D-Xylose => Xylitol. Xylitol + NAD+ <=> D-Xylose + NADH + H+ (R09477, EC 1.1.1.307, 1.1.1.430). Catalysed by D-xylose reductase: HG536_0E00720.
  D-Ribulose 5-phosphate <=> D-Xylulose 5-phosphate (R01529, EC 5.1.3.1). Catalysed by ribulose-phosphate 3-epimerase: HG536_0F01190.
  D-Ribulose <=> D-Ribulose 5-phosphate. ATP + D-Ribulose <=> ADP + D-Ribulose 5-phosphate (R01526, EC 2.7.1.47). Catalysed by D-ribulokinase: HG536_0C01970.
  D-Arabitol <=> D-Ribulose. D-Arabitol + NAD+ <=> D-Ribulose + NADH + H+ (R07134, EC 1.1.1.250). Catalysed by D-arabinitol 2-dehydrogenase: HG536_0G03550.

This pathway is Pentose and glucuronate interconversions - Torulaspora globosa.
KEGG pathway tgb00040
Class: Metabolism > Carbohydrate metabolism
